Organism: Roseibium aggregatum. Proteins placed by automatic annotation (unreviewed entries).

Sub-pathway: D-alanine from L-alanine
Step 1 of 1: alanine racemase (EC 5.1.1.1). Genes: alr (LAL4801_00190, A0A0M6XYA4)
  L-alanine = D-alanine [RHEA:20249]

Pathway: D-alanine biosynthesis (amino-acid biosynthesis) in Roseibium aggregatum.
